# Glycerolipid metabolism - Methyloprofundus sp. INp10_methR40d
KEGG pathway mein00561
Organism: Methyloprofundus sp. INp10_methR40d (Prokaryotes > Bacteria > other Gammaproteobacteria > Methyloprofundus)
Genes are placed on KEGG's reference pathway by orthology. The organism may not use every step.
Class: Metabolism > Lipid metabolism

## Acylglycerol degradation (module M00098, partly present)
Step 1: Triacylglycerol => 1,2-Diacyl-sn-glycerol. Triacylglycerol + H2O <=> 1,2-Diacyl-sn-glycerol + Fatty acid (R02250, EC 3.1.1.3). Catalysed by triacylglycerol lipase: methR_P3206.
Step 2: 1,2-Diacyl-sn-glycerol => 1-Acylglycerol. 1,2-Diacyl-sn-glycerol + H2O <=> 1-Acylglycerol + Fatty acid (R02687, EC 3.1.1.3). Catalysed by triacylglycerol lipase: methR_P3206.
Step 3: 1-Acylglycerol => Glycerol. Reaction R01351. No gene is listed for this step.

## Further reactions
  1-Acyl-sn-glycerol 3-phosphate => Phosphatidate. Phosphatidate + CoA <=> 1-Acyl-sn-glycerol 3-phosphate + Acyl-CoA (R02241, EC 2.3.1.51). Catalysed by 1-acyl-sn-glycerol-3-phosphate acyltransferase: methR_P0083.
  Acyl phosphate + sn-Glycerol 3-phosphate => 1-Acyl-sn-glycerol 3-phosphate. Acyl phosphate + sn-Glycerol 3-phosphate <=> 1-Acyl-sn-glycerol 3-phosphate + Orthophosphate (R12241, EC 2.3.1.275). Catalysed by acyl phosphate:glycerol-3-phosphate acyltransferase: methR_P3358.
  1,2-Diacyl-sn-glycerol => Phosphatidate. ATP + 1,2-Diacyl-sn-glycerol <=> ADP + Phosphatidate (R02240, EC 2.7.1.107). Catalysed by diacylglycerol kinase (ATP): methR_P2089.
  Glycerone => Glycerone phosphate. Phosphoenolpyruvate + Glycerone <=> Pyruvate + Glycerone phosphate (R01012, EC 2.7.1.121). Catalysed by phosphoenolpyruvate---glycerone phosphotransferase subunit DhaK: methR_P0814; phosphoenolpyruvate---glycerone phosphotransferase subunit DhaL: methR_P0946.
  D-Glycerate => 2-Phospho-D-glycerate. D-Glycerate + ATP <=> 2-Phospho-D-glycerate + ADP (R08572, EC 2.7.1.165). Catalysed by glycerate 2-kinase: methR_P0716.
  Acyl-[acyl-carrier protein] => Acyl phosphate. Acyl-[acyl-carrier protein] + Orthophosphate <=> Acyl phosphate + Acyl-carrier protein (R12240, EC 2.3.1.274). Catalysed by phosphate acyltransferase: methR_P2511.
